Organism: Amborella trichopoda
Source: MapMan bin assignment (PLAZA 5.0)

Genes assigned to this bin (1):
- ATR0626G214

MapMan bin: Cell cycle organisation > cytokinesis > preprophase microtubule organization > mitosis division plane protein (TAN1)
Identifier: 13.4.1.3
Parent bin: Cell cycle organisation > cytokinesis > preprophase microtubule organization
